Sulfate assimilation in Promerops cafer

Class: Sulfur metabolism. Proteins placed by automatic annotation (unreviewed entries).

Other members. Genes: Papss2 (PROCAF_R08644, A0A7K6X6J9), Papss1 (PROCAF_R09313, A0A7K6XLJ1)
